# Protein homeostasis > ubiquitin-proteasome system > 26S proteasome > 19S regulatory particle > non-ATPase components > regulatory component RPN13

Organism: Lupinus albus
Source: MapMan bin assignment (PLAZA 5.0)

Genes assigned to this bin (2):
- Lalb_Chr05g0223811
- Lalb_Chr09g0332001

Identifier: 19.2.5.2.2.12
Parent bin: Protein homeostasis > ubiquitin-proteasome system > 26S proteasome > 19S regulatory particle > non-ATPase components
